Organism: Cardamine hirsuta
Source: MapMan bin assignment (PLAZA 5.0)

Genes assigned to this bin (2):
- CARHR058050
- CARHR059910

MapMan bin: Cell cycle organisation > mitosis and meiosis > meiotic recombination > meiotic initiation > homolog pairing factor (ASY1)
Identifier: 13.3.5.1.4
Parent bin: Cell cycle organisation > mitosis and meiosis > meiotic recombination > meiotic initiation
